Organism: Actinotalea fermentans. Proteins placed by automatic annotation (unreviewed entries).

Sub-pathway: L-homocysteine from S-adenosyl-L-homocysteine
Step 1 of 1: adenosylhomocysteinase (EC 3.13.2.1). Genes: ahcY (AFE02nite_00300, A0A511YSZ7)
  S-adenosyl-L-homocysteine + H2O = L-homocysteine + adenosine [RHEA:21708]

Pathway: L-homocysteine biosynthesis (amino-acid biosynthesis) in Actinotalea fermentans.
